Osmoregulated periplasmic glucan (OPG) biosynthesis in Neoasaia chiangmaiensis

Class: Glycan metabolism. Proteins placed by automatic annotation (unreviewed entries).

Other members. Genes: A0U93_13580 (A0A1U9KSH6)
